L-serine biosynthesis in Gordonia jinghuaiqii

Class: Amino-acid biosynthesis. Proteins placed by automatic annotation (unreviewed entries).

Sub-pathway: L-serine from 3-phospho-D-glycerate
Step 1 of 3: phosphoglycerate dehydrogenase (EC 1.1.1.95); 2-oxoglutarate reductase (EC 1.1.1.399). Genes: H1R19_15660 (A0A7D7LPU8)
  (2R)-3-phosphoglycerate + NAD(+) = 3-phosphooxypyruvate + NADH + H(+) [RHEA:12641]
  (R)-2-hydroxyglutarate + NAD(+) = 2-oxoglutarate + NADH + H(+) [RHEA:49612]
Step 2 of 3: phosphoserine transaminase (EC 2.6.1.52). Genes: serC (H1R19_06070, A0A7D7LT02)
  O-phospho-L-serine + 2-oxoglutarate = 3-phosphooxypyruvate + L-glutamate [RHEA:14329]
  4-(phosphooxy)-L-threonine + 2-oxoglutarate = (R)-3-hydroxy-2-oxo-4-phosphooxybutanoate + L-glutamate [RHEA:16573]
Step 3 of 3: phosphoserine phosphatase (EC 3.1.3.3). Genes: serB (H1R19_15905, A0A7D7R8U7)
  O-phospho-D-serine + H2O = D-serine + phosphate [RHEA:24873]
  O-phospho-L-serine + H2O = L-serine + phosphate [RHEA:21208]
